Organism: Spirodela polyrhiza
Source: MapMan bin assignment (MapMan store resource 545)

Genes assigned to this bin (3):
- spipo26g0017400
- spipo1g0035600
- spipo3g0019100

MapMan bin: Cell wall organisation > lignin > monolignol biosynthesis > Cyt-P450 hydroxylase scaffold protein (MSBP)
Identifier: 21.6.1.9
Parent bin: Cell wall organisation > lignin > monolignol biosynthesis
